Organism: Mus musculus (translated from human by orthology)

Regulation collected from pathway and interaction resources:
1. Fgf13 (Fibroblast growth factor 13) inhibits [this gene product] [HINT, SIGNOR; PMID 25232683, 36950384, 20679355]
2. A3KG93 inhibits [this gene product] [SPIKE; PMID 16140033]
3. Csnk2a1 (Casein kinase II subunit alpha) activates [this gene product] [SIGNOR; PMID 19064667]
4. Csnk2a2 (Casein kinase II subunit alpha') activates [this gene product] [SIGNOR; PMID 19064667]
5. Csnk2b (Casein kinase II subunit beta) activates [this gene product] [SIGNOR; PMID 19064667]
6. Fgf11 (Fibroblast growth factor 11) inhibits [this gene product] [SIGNOR; PMID 20679355]
7. Fgf12 (Fibroblast growth factor 12) inhibits [this gene product] [SIGNOR; PMID 20679355]
8. Fgf14 inhibits [this gene product] [SIGNOR; PMID 20679355]
9. Gsk3b (Glycogen synthase kinase-3 beta) inhibits [this gene product] [SIGNOR; PMID 32599005]
10. Nedd4l inhibits [this gene product] [SIGNOR; PMID 23778145]
11. Ar (Androgen receptor) regulates transcription of [this gene product] [HTRIdb; PMID 20610535]
12. Kdm5c (Lysine-specific demethylase 5C) represses transcription of [this gene product] [SIGNOR; PMID 31691806]
13. Rcor1 (REST corepressor 1) represses transcription of [this gene product] [SIGNOR; PMID 10449787]
14. Phosphorylation at Ser1113 by Csnk2b [SIGNOR; PMID 19064667]; Csnk2a1 [SIGNOR; PMID 19064667]; Csnk2a2 [SIGNOR; PMID 19064667]
15. Phosphorylation at Ser1124 by Csnk2b [SIGNOR; PMID 19064667]; Csnk2a1 [SIGNOR; PMID 19064667]; Csnk2a2 [SIGNOR; PMID 19064667]
16. Phosphorylation at Ser1127 by Csnk2b [SIGNOR; PMID 19064667]; Csnk2a1 [SIGNOR; PMID 19064667]; Csnk2a2 [SIGNOR; PMID 19064667]
17. Phosphorylation at Thr1967 by Gsk3b [SIGNOR; PMID 32599005]
18. Binding partners, no direction known: Arhgef10l [HPRD, SPIKE; PMID 16169070, 17145710]; Calm1 [HINT, IntAct; PMID 25232683, 33770503, 36950384]; Mpp3 [HPRD, SPIKE; PMID 16169070]; Rnf130 [HPRD, SPIKE; PMID 16169070]

Target: Scn2a
Identifier: B1AWN6
Protein name: Sodium channel protein type 2 subunit alpha